phaeogem Undaria pinnatifida: 4-amino-2-methyl-5-diphosphomethylpyrimidine biosynthesis II
Organism: Undaria pinnatifida
5 reactions and 9 genes.

1. ATP:pyridoxal 5'-phosphotransferase (PNKIN-RXN)
   ATP + pyridoxine → H+ + ADP + pyridoxine 5'-phosphate  (cytosol)
   Genes: UNPIN0054CG0350

2. Pyridoxine 5-phosphate:oxygen oxidoreductase (deaminating) (PNPOXI-RXN)
   dioxygen + pyridoxine 5'-phosphate → hydrogen peroxide + pyridoxal 5'-phosphate  (cytosol)
   Genes: (UNPIN0114CG0200) or (UNPIN0008CG0770) or (UNPIN0518CG0030) or (UNPIN0004CG0770)

3. Pyridoxine:NADP+ 4-oxidoreductase (PYRIDOXINE-4-DEHYDROGENASE-RXN)
   NADP+ + pyridoxine ⇌ H+ + NADPH + pyridoxal  (cytosol)
   Genes: (UNPIN0004CG0530) or (UNPIN0009CG0140)

4. ATP:pyridoxal 5'-phosphotransferase (PYRIDOXKIN-RXN)
   pyridoxal + ATP → pyridoxal 5'-phosphate + H+ + ADP  (cytosol)
   Genes: UNPIN0054CG0350

5. ATP:4-amino-2-methyl-5-phosphomethylpyrimidine phosphotransferase (PYRIMSYN3-RXN)
   4-amino-2-methyl-5-(phosphooxymethyl)pyrimidine + ATP → 4-amino-2-methyl-5-(diphosphooxymethyl)pyrimidine + ADP  (cytosol)
   Genes: (UNPIN0828CG0070) or (UNPIN0091CG0020)

Genes: UNPIN0054CG0350, UNPIN0114CG0200, UNPIN0008CG0770, UNPIN0518CG0030, UNPIN0004CG0770, UNPIN0004CG0530, UNPIN0009CG0140, UNPIN0828CG0070, UNPIN0091CG0020